One subsystem of AGORA2 Vibrio cholerae A1552, a genome-scale metabolic model of Vibrio cholerae A1552, version 2.01: 62 reactions and 38 genes.

reaction | equation | compartment | EC | gene rule | PMID
2,3-Cyclic UMP 3-nucleotidohydrolase | 2,3-cyclic UMP(1-) + H2O -> 3-UMP(2-) + H+ | cytosol | 3.1.4.16 | C1H56_RS11760 or C1H56_RS11025 | -
2,3-Cyclic CMP 3-nucleotidohydrolase | 2,3-Cyclic CMP + H2O -> 3-cmp + H+ | cytosol | 3.1.4.16 | C1H56_RS11025 or C1H56_RS11760 | -
2,3-Cyclic AMP 3-nucleotidohydrolase | 2,3-Cyclic AMP + H2O -> 3-AMP(2-) + H+ | cytosol | 3.1.4.16 | C1H56_RS11025 or C1H56_RS11760 | -
2,3-Cyclic GMP 3-nucleotidohydrolase | 2,3-Cyclic GMP + H2O -> 3-GMP + H+ | cytosol | 3.1.4.16 | C1H56_RS11760 or C1H56_RS11025 | -
Adenylate Kinase | AMP + ATP <-> 2 ADP | cytosol | 2.7.4.3 | C1H56_RS03735 | -
adenylate kinase (Inorganic triphosphate) | AMP + triphosphate(5-) <-> ADP + Diphosphate | cytosol | 2.7.4.3 | C1H56_RS03735 | -
Adenylate Cyclase | ATP -> 3,5-cyclic AMP(1-) + Diphosphate | cytosol | 4.6.1.1 | (C1H56_RS12920 or C1H56_RS11145) or (C1H56_RS12920 or C1H56_RS11145) | -
ADPribose Diphosphatase | ADPribose + H2O -> AMP + 2 H+ + alpha-D-Ribose 5-phosphate | cytosol | 3.6.1.13 | C1H56_RS18125 or C1H56_RS11120 | -
Ap4A hydrolase | P(1),P(4)-bis(5-adenosyl) tetraphosphate(4-) + H2O -> 2 ADP + 2 H+ | cytosol | 3.6.1.41 | C1H56_RS01015 | -
3, 5-Bisphosphate Nucleotidase | H2O + adenosine 3,5-bismonophosphate(4-) -> AMP + phosphate | cytosol | 3.1.3.7, 3.1.3.97 | C1H56_RS12530 | -
ATPcytidine 5-Phosphotransferase | ATP + Cytidine -> ADP + CMP + H+ | cytosol | 2.7.1.213, 2.7.1.48 | C1H56_RS03980 | -
cytidine kinase (GTP) | Cytidine + GTP -> CMP + GDP + H+ | cytosol | 2.7.1.213, 2.7.1.48 | C1H56_RS03980 | -
Cytidylate Kinase (CMP) | ATP + CMP <-> ADP + CDP | cytosol | 2.7.4.14, 2.7.4.25 | C1H56_RS08575 | -
Nucleoside-Diphosphate Kinase (ATP:CDP) | ATP + CDP <-> ADP + CTP | cytosol | 2.7.4.6 | C1H56_RS02615 | -
ribonucleoside-triphosphate reductase (CTP) | CTP + Reduced thioredoxin -> dCTP + H2O + Oxidized thioredoxin | cytosol | 1.17.4.2 | C1H56_RS16925 | -
Nucleoside-Diphosphate Kinase (ATP:dCDP) | ATP + dCDP <-> ADP + dCTP | cytosol | 2.7.4.6 | C1H56_RS02615 | -
Ribonucleoside-Diphosphate Reductase (CDP) | CDP + Reduced thioredoxin -> dCDP + H2O + Oxidized thioredoxin | cytosol | 1.17.4.1 | C1H56_RS05040 or C1H56_RS05045 | -
Cytidylate Kinase (dCMP) | ATP + dCMP <-> ADP + dCDP | cytosol | 2.7.4.13, 2.7.4.14, 2.7.4.25 | C1H56_RS08575 | -
Deoxyuridine Kinase (ATP:Deoxyuridine) | ATP + Deoxyuridine -> ADP + dUMP + H+ | cytosol | 2.7.1.145, 2.7.1.21 | C1H56_RS04615 | -
Thymidylate Synthase | dUMP + 5,10-Methylenetetrahydrofolate -> 7,8-Dihydrofolate + dTMP | cytosol | 2.1.1.45 | C1H56_RS02230 | -
DTMP Kinase | ATP + dTMP -> ADP + dTDP | cytosol | 2.7.4.12, 2.7.4.13, 2.7.4.9 | C1H56_RS09060 or C1H56_RS00675 | -
Nucleoside-Diphosphate Kinase (ATP:dTDP) | ATP + dTDP <-> ADP + dTTP | cytosol | 2.7.4.6 | C1H56_RS02615 | -
Deoxyuridine Phosphorylase | Deoxyuridine + phosphate <-> 2-Deoxy-D-ribose 1-phosphate + uracil | cytosol | 2.4.2.1, 2.4.2.2, 2.4.2.3, 2.4.2.4 | C1H56_RS14460 or C1H56_RS10685 | -
guanosine-5-triphosphate,3-diphosphate diphosphatase | Guanosine 3-diphosphate 5-triphosphate + H2O -> H+ + phosphate + Guanosine 3,5-bis(diphosphate) | cytosol | 3.6.1.40 | C1H56_RS13285 | -
guanosine-3,5-bis(diphosphate) 3-diphosphatase | H2O + Guanosine 3,5-bis(diphosphate) -> GDP + Diphosphate | cytosol | 3.1.7.2 | C1H56_RS11195 or C1H56_RS12470 | -
Nucleoside-Diphosphate Kinase (ATP:GDP) | ATP + GDP <-> ADP + GTP | cytosol | 2.7.4.6 | C1H56_RS02615 | -
Nucleoside-Diphosphate Kinase (ATP:UDP) | ATP + UDP <-> ADP + UTP | cytosol | 2.7.4.6 | C1H56_RS02615 | -
CTP Synthase (NH3) | ATP + Ammonium + UTP -> ADP + CTP + 2 H+ + phosphate | cytosol | 6.3.4.2 | C1H56_RS11185 | -
UTPcytidine 5-phosphotransferase | Cytidine + UTP -> CMP + H+ + UDP | cytosol | 2.7.1.48 | C1H56_RS03980 | -
ribonucleoside-triphosphate reductase (UTP) | Reduced thioredoxin + UTP -> dUTP + H2O + Oxidized thioredoxin | cytosol | 1.17.4.2 | C1H56_RS16925 | -
Nucleoside-Diphosphate Kinase (ATP:dUDP) | ATP + dUDP <-> ADP + dUTP | cytosol | 2.7.4.6 | C1H56_RS02615 | -
5-Nucleotidase (AMP) | AMP + H2O -> Adenosine + phosphate | cytosol | 3.1.3.5 | C1H56_RS09810 or C1H56_RS17085 or C1H56_RS11025 | -
Purine-Nucleoside Phosphorylase (Adenosine) | Adenosine + phosphate <-> Adenine + alpha-D-Ribose 1-phosphate | cytosol | 2.4.2.1 | C1H56_RS10685 or C1H56_RS14460 | -
Purine-Nucleoside Phosphorylase (Xanthosine) | phosphate + xanthosine <-> alpha-D-Ribose 1-phosphate + Xanthine | cytosol | 2.4.2.-, 2.4.2.1 | C1H56_RS14460 or C1H56_RS10685 | -
Ribonucleoside-Diphosphate Reductase (ADP) | ADP + Reduced thioredoxin -> dADP + H2O + Oxidized thioredoxin | cytosol | 1.17.4.1 | C1H56_RS05040 or C1H56_RS05045 | -
guanylate kinase (GMPdATP) | dATP + GMP <-> dADP + GDP | cytosol | 2.7.4.8 | C1H56_RS12460 | -
Nucleoside-Diphosphate Kinase (ATP:dADP) | ATP + dADP <-> ADP + dATP | cytosol | 2.7.4.6 | C1H56_RS02615 | -
ATP:AMP Phosphotransferase Ec:2.7.4.11 | ATP + dAMP(2-) <-> ADP + dADP | cytosol | 2.7.4.11 | C1H56_RS03735 | -
Ribonucleoside-Diphosphate Reductase (GDP) | GDP + Reduced thioredoxin -> dGDP + H2O + Oxidized thioredoxin | cytosol | 1.17.4.1 | C1H56_RS05040 or C1H56_RS05045 | -
Deoxyguanylate Kinase (dGMP:ATP) | ATP + dGMP <-> ADP + dGDP | cytosol | 2.7.4.12, 2.7.4.13, 2.7.4.8 | C1H56_RS12460 | -
Nucleoside-Diphosphate Kinase (ATP:dGDP) | ATP + dGDP <-> ADP + dGTP | cytosol | 2.7.4.6 | C1H56_RS02615 | -
Ribonucleoside-Diphosphate Reductase (UDP) | Reduced thioredoxin + UDP -> dUDP + H2O + Oxidized thioredoxin | cytosol | 1.17.4.1 | C1H56_RS05040 or C1H56_RS05045 | -
ribonucleoside-triphosphate reductase (ATP) | ATP + Reduced thioredoxin -> dATP + H2O + Oxidized thioredoxin | cytosol | 1.17.4.2 | C1H56_RS16925 | -
ribonucleoside-triphosphate reductase (GTP) | GTP + Reduced thioredoxin -> dGTP + H2O + Oxidized thioredoxin | cytosol | 1.17.4.2 | C1H56_RS16925 | -
Sulfate Adenylyltransferase | ATP + H+ + sulfate -> 5-adenylyl sulfate(2-) + Diphosphate | cytosol | 2.7.7.4 | C1H56_RS11750 or C1H56_RS11745 | -
Adenylyl-Sulfate Kinase | 5-adenylyl sulfate(2-) + ATP -> ADP + H+ + Phosphoadenosine phosphosulfate | cytosol | 2.7.1.25 | C1H56_RS11740 | -
Thymidine Kinase (ATP:Thymidine) | ATP + Thymidine -> ADP + dTMP + H+ | cytosol | 2.7.1.145, 2.7.1.21 | C1H56_RS04615 | -
uridylate kinase (UMP) | ATP + UMP -> ADP + UDP | cytosol | 2.7.4.22 | - | -
Adenylosuccinate Synthase | L-aspartate + GTP + IMP -> N6-(1,2-Dicarboxyethyl)-AMP + GDP + 2 H+ + phosphate | cytosol | 6.3.4.4 | C1H56_RS11965 | -
ITPcytidine 5-phosphotransferase | Cytidine + ITP(3-) -> CMP + H+ + IDP(3-) | cytosol | 2.7.4.14 | C1H56_RS08575 | -
Nucleoside-Diphosphate Kinase (ATP:IDP) | ATP + IDP(3-) <-> ADP + ITP(3-) | cytosol | 2.7.4.6 | C1H56_RS02615 | -
Deoxyadenosine Deaminase | 2-deoxyadenosine + H2O + H+ -> Deoxyinosine + Ammonium | cytosol | 3.5.4.4 | C1H56_RS12670 | -
Deoxyadenosine Kinase | ATP + 2-deoxyadenosine -> ADP + dAMP(2-) + H+ | cytosol | 2.7.1.145, 2.7.1.74, 2.7.1.76 | C1H56_RS06420 and C1H56_RS06420 | -
5-Nucleotidase (dAMP) | dAMP(2-) + H2O -> 2-deoxyadenosine + phosphate | cytosol | 3.1.3.5, 3.1.3.89 | C1H56_RS09810 or C1H56_RS17085 or C1H56_RS11025 | -
Guanylate Kinase (GMP:ATP) | ATP + GMP <-> ADP + GDP | cytosol | 2.7.4.8 | C1H56_RS12460 | -
GMP Reductase | GMP + 2 H+ + NADPH -> IMP + NADP+ + Ammonium | cytosol | 1.7.1.7 | C1H56_RS15130 | -
IMP Dehydrogenase | H2O + IMP + NAD+ -> H+ + NADH + Xanthosine 5-phosphate | cytosol | 1.1.1.205 | C1H56_RS02670 | -
5-Nucleotidase (XMP) | H2O + Xanthosine 5-phosphate -> phosphate + xanthosine | cytosol | 3.1.3.5 | C1H56_RS11025 or C1H56_RS17085 or C1H56_RS09810 | -
guanosine kinase | ATP + Guanosine -> ADP + GMP + H+ | cytosol | 2.7.1.73 | C1H56_RS18295 or C1H56_RS04430 | -
5-Nucleotidase (GMP) | GMP + H2O -> Guanosine + phosphate | cytosol | 3.1.3.5 | C1H56_RS09810 or C1H56_RS17085 or C1H56_RS11025 | -
5-Nucleotidase (dGMP) | dGMP + H2O -> Deoxyguanosine + phosphate | cytosol | 3.1.3.5, 3.1.3.89 | C1H56_RS09810 or C1H56_RS17085 or C1H56_RS11025 | -
ATP:Deoxyguanosine 5-Phosphotransferase | ATP + Deoxyguanosine -> ADP + dGMP + H+ | cytosol | 2.7.1.113 | C1H56_RS06420 and C1H56_RS06420 | -

Genes: C1H56_RS11760, C1H56_RS11025, C1H56_RS03735, C1H56_RS12920, C1H56_RS11145, C1H56_RS18125, C1H56_RS11120, C1H56_RS11740, C1H56_RS11965, C1H56_RS01015, C1H56_RS12530, C1H56_RS11185, C1H56_RS03980, C1H56_RS08575, C1H56_RS12670, C1H56_RS06420, C1H56_RS12460, C1H56_RS09060, C1H56_RS00675, C1H56_RS04615, C1H56_RS14460, C1H56_RS10685, C1H56_RS15130, C1H56_RS18295, C1H56_RS04430, C1H56_RS13285, C1H56_RS02670, C1H56_RS02615, C1H56_RS17085, C1H56_RS09810, C1H56_RS11195, C1H56_RS12470, C1H56_RS05040, C1H56_RS05045, C1H56_RS16925, C1H56_RS11750, C1H56_RS11745, C1H56_RS02230

Subsystem: Nucleotide interconversion